Alginate biosynthesis in Martelella radicis

Class: Glycan biosynthesis. Proteins placed by automatic annotation (unreviewed entries).

Other members. Genes: GGR30_001332 (A0A7W6KK73)
